Organism: Halocynthiibacter styelae. Proteins placed by automatic annotation (unreviewed entries).

Sub-pathway: L-alanine and anthranilate from L-kynurenine
Step 1 of 1: kynureninase (EC 3.7.1.3). Genes: kynU (H1D41_06715, A0A8J7J4S6)
  3-hydroxy-L-kynurenine + H2O = 3-hydroxyanthranilate + L-alanine + H(+) [RHEA:25143]
  L-kynurenine + H2O = anthranilate + L-alanine + H(+) [RHEA:16813]

Pathway: L-kynurenine degradation (amino-acid degradation) in Halocynthiibacter styelae.
